Organism: Gimesia alba. Proteins placed by automatic annotation (unreviewed entries).

Member: phosphate propanoyltransferase (EC 2.3.1.222). Genes: pduL (Pan241w_50030, A0A517RLZ1)
  propanoyl-CoA + phosphate = propanoyl phosphate + CoA [RHEA:28046]

Pathway: 1,2-propanediol degradation (polyol metabolism) in Gimesia alba.
